Purine metabolism - Leptospirillum ferriphilum ML-04
KEGG pathway lfi00230
Organism: Leptospirillum ferriphilum ML-04 (Prokaryotes > Bacteria > Nitrospirota > Leptospirillum)
Derived from the reference map by orthology, which does not show that the pathway is active here.
Class: Metabolism > Nucleotide metabolism

[De novo purine biosynthesis, PRPP + glutamine => IMP (module M00048, complete in this genome)]
1. 5-Phospho-alpha-D-ribose 1-diphosphate + L-Glutamine => 5-Phosphoribosylamine. 5-Phosphoribosylamine + Diphosphate + L-Glutamate <=> L-Glutamine + 5-Phospho-alpha-D-ribose 1-diphosphate + H2O (R01072, EC 2.4.2.14). Catalysed by amidophosphoribosyltransferase: purF (LFML04_1558).
2. 5-Phosphoribosylamine => 5'-Phosphoribosylglycinamide. ATP + 5-Phosphoribosylamine + Glycine <=> ADP + Orthophosphate + 5'-Phosphoribosylglycinamide (R04144, EC 6.3.4.13). Catalysed by phosphoribosylamine---glycine ligase: LFML04_1263.
3. 5'-Phosphoribosylglycinamide => 5'-Phosphoribosyl-N-formylglycinamide. 10-Formyltetrahydrofolate + 5'-Phosphoribosylglycinamide <=> Tetrahydrofolate + 5'-Phosphoribosyl-N-formylglycinamide (R04325, EC 2.1.2.2). Catalysed by phosphoribosylglycinamide formyltransferase 1: purN (LFML04_2123).
4. 5'-Phosphoribosyl-N-formylglycinamide => 2-(Formamido)-N1-(5'-phosphoribosyl)acetamidine. ATP + 5'-Phosphoribosyl-N-formylglycinamide + L-Glutamine + H2O <=> ADP + Orthophosphate + 2-(Formamido)-N1-(5'-phosphoribosyl)acetamidine + L-Glutamate (R04463, EC 6.3.5.3). Catalysed by phosphoribosylformylglycinamidine synthase subunit PurS: LFML04_1307; phosphoribosylformylglycinamidine synthase subunit PurQ / glutaminase: LFML04_1556; phosphoribosylformylglycinamidine synthase subunit PurL: LFML04_1557.
5. 2-(Formamido)-N1-(5'-phosphoribosyl)acetamidine => Aminoimidazole ribotide. ATP + 2-(Formamido)-N1-(5'-phosphoribosyl)acetamidine <=> ADP + Orthophosphate + Aminoimidazole ribotide (R04208, EC 6.3.3.1). Catalysed by phosphoribosylformylglycinamidine cyclo-ligase: LFML04_2124.
6. Aminoimidazole ribotide => 5-Carboxyamino-1-(5-phospho-D-ribosyl)imidazole. ATP + Aminoimidazole ribotide + HCO3- <=> ADP + Orthophosphate + 5-Carboxyamino-1-(5-phospho-D-ribosyl)imidazole (R07404, EC 6.3.4.18). Catalysed by 5-(carboxyamino)imidazole ribonucleotide synthase: purK (LFML04_1395).
7. 5-Carboxyamino-1-(5-phospho-D-ribosyl)imidazole <=> 1-(5-Phospho-D-ribosyl)-5-amino-4-imidazolecarboxylate (R07405, EC 5.4.99.18). Catalysed by 5-(carboxyamino)imidazole ribonucleotide mutase: LFML04_1396.
8. 1-(5-Phospho-D-ribosyl)-5-amino-4-imidazolecarboxylate <=> 1-(5'-Phosphoribosyl)-5-amino-4-(N-succinocarboxamide)-imidazole. ATP + 1-(5-Phospho-D-ribosyl)-5-amino-4-imidazolecarboxylate + L-Aspartate <=> ADP + Orthophosphate + 1-(5'-Phosphoribosyl)-5-amino-4-(N-succinocarboxamide)-imidazole (R04591, EC 6.3.2.6). Catalysed by phosphoribosylaminoimidazole-succinocarboxamide synthase: purC (LFML04_1306).
9. 1-(5'-Phosphoribosyl)-5-amino-4-(N-succinocarboxamide)-imidazole <=> 1-(5'-Phosphoribosyl)-5-amino-4-imidazolecarboxamide. 1-(5'-Phosphoribosyl)-5-amino-4-(N-succinocarboxamide)-imidazole <=> Fumarate + 1-(5'-Phosphoribosyl)-5-amino-4-imidazolecarboxamide (R04559, EC 4.3.2.2). Catalysed by adenylosuccinate lyase: purB (LFML04_1305).
10. 1-(5'-Phosphoribosyl)-5-amino-4-imidazolecarboxamide => 1-(5'-Phosphoribosyl)-5-formamido-4-imidazolecarboxamide. 10-Formyltetrahydrofolate + 1-(5'-Phosphoribosyl)-5-amino-4-imidazolecarboxamide <=> Tetrahydrofolate + 1-(5'-Phosphoribosyl)-5-formamido-4-imidazolecarboxamide (R04560, EC 2.1.2.3). Catalysed by phosphoribosylaminoimidazolecarboxamide formyltransferase / IMP cyclohydrolase: purH (LFML04_1262).
11. 1-(5'-Phosphoribosyl)-5-formamido-4-imidazolecarboxamide <=> IMP. IMP + H2O <=> 1-(5'-Phosphoribosyl)-5-formamido-4-imidazolecarboxamide (R01127, EC 3.5.4.10). Catalysed by phosphoribosylaminoimidazolecarboxamide formyltransferase / IMP cyclohydrolase: purH.

[Guanine ribonucleotide biosynthesis, IMP => GDP,GTP (module M00050, complete in this genome)]
1. IMP => Xanthosine 5'-phosphate. IMP + NAD+ + H2O <=> Xanthosine 5'-phosphate + NADH + H+ (R01130, EC 1.1.1.205). Catalysed by IMP dehydrogenase: guaB (LFML04_1893).
2. Xanthosine 5'-phosphate => GMP. ATP + Xanthosine 5'-phosphate + Ammonia <=> AMP + Diphosphate + GMP (R01230, EC 6.3.5.2). Catalysed by GMP synthase (glutamine-hydrolysing): LFML04_1446, LFML04_1894. Alternatively: ATP + Xanthosine 5'-phosphate + L-Glutamine + H2O <=> AMP + Diphosphate + GMP + L-Glutamate (R01231, EC 6.3.5.2). Catalysed by GMP synthase (glutamine-hydrolysing): LFML04_1446, LFML04_1894.
3. GMP <=> GDP. ATP + GMP <=> ADP + GDP (R00332, EC 2.7.4.8). Catalysed by guanylate kinase: LFML04_1516.
4. GDP <=> GTP. ATP + GDP <=> ADP + GTP (R00330, EC 2.7.4.6). Catalysed by nucleoside-diphosphate kinase: LFML04_1451.

[Deoxyribonucleotide biosynthesis, ADP/GDP/CDP/UDP => dATP/dGTP/dCTP/dUTP (module M00053, partly present)]
1. ADP => dADP. dADP + Thioredoxin disulfide + H2O <=> Thioredoxin + ADP (R02017, EC 1.17.4.1). Catalysed by ribonucleoside-diphosphate reductase alpha chain: LFML04_0426.
2. dADP <=> dATP. ATP + dADP <=> ADP + dATP (R01137, EC 2.7.4.6). Catalysed by nucleoside-diphosphate kinase: LFML04_1451.
3. New starting compound: GDP => dGDP. dGDP + Thioredoxin disulfide + H2O <=> GDP + Thioredoxin (R02019, EC 1.17.4.1). Catalysed by ribonucleoside-diphosphate reductase alpha chain: LFML04_0426.
4. dGDP <=> dGTP. ATP + dGDP <=> ADP + dGTP (R01857, EC 2.7.4.6). Catalysed by nucleoside-diphosphate kinase: LFML04_1451.
5. New starting compound: CDP => dCDP. dCDP + Thioredoxin disulfide + H2O <=> Thioredoxin + CDP (R02024, EC 1.17.4.1). Catalysed by ribonucleoside-diphosphate reductase alpha chain: LFML04_0426.
6. dCDP => dCTP. ATP + dCDP <=> ADP + dCTP (R02326, EC 2.7.4.6). Catalysed by nucleoside-diphosphate kinase: LFML04_1451.
7. New starting compound: UDP => dUDP. dUDP + Thioredoxin disulfide + H2O <=> Thioredoxin + UDP (R02018, EC 1.17.4.1). Catalysed by ribonucleoside-diphosphate reductase alpha chain: LFML04_0426.
8. dUDP => dUTP. ATP + dUDP <=> ADP + dUTP (R02331, EC 2.7.4.6). Catalysed by nucleoside-diphosphate kinase: LFML04_1451.

[Adenine ribonucleotide degradation, AMP => Urate (module M00958, partly present)]
1. AMP => IMP. Reaction R00181. No gene is listed for this step.
2. IMP => Inosine. IMP + H2O <=> Inosine + Orthophosphate (R01126, EC 3.1.3.5). Catalysed by 5'/3'-nucleotidase: LFML04_1295.
3. From the substrate of step 1: AMP => Adenosine. AMP + H2O <=> Adenosine + Orthophosphate (R00183, EC 3.1.3.5). Catalysed by 5'/3'-nucleotidase: LFML04_1295.
4. Adenosine => Inosine. Adenosine + H2O <=> Inosine + Ammonia (R01560, EC 3.5.4.4). Catalysed by purine-nucleoside/S-methyl-5'-thioadenosine phosphorylase / adenosine deaminase: LFML04_0848.
5. Inosine <=> Hypoxanthine. Inosine + Orthophosphate <=> Hypoxanthine + alpha-D-Ribose 1-phosphate (R01863, EC 2.4.2.1). Catalysed by purine-nucleoside/S-methyl-5'-thioadenosine phosphorylase / adenosine deaminase: LFML04_0848.
6. Hypoxanthine => Xanthine. Reaction R01768 or R01769. No gene is listed for this step.
7. Xanthine => Urate. Reaction R02103 or R02107. No gene is listed for this step.

[Adenine ribonucleotide biosynthesis, IMP => ADP,ATP (module M00049, partly present)]
1. IMP => N6-(1,2-Dicarboxyethyl)-AMP. GTP + IMP + L-Aspartate <=> GDP + Orthophosphate + N6-(1,2-Dicarboxyethyl)-AMP (R01135, EC 6.3.4.4). Catalysed by adenylosuccinate synthase: LFML04_2260.
2. N6-(1,2-Dicarboxyethyl)-AMP => AMP. N6-(1,2-Dicarboxyethyl)-AMP <=> Fumarate + AMP (R01083, EC 4.3.2.2). Catalysed by adenylosuccinate lyase: purB.
3. AMP <=> ADP. Reaction R00127 or R00333. No gene is listed for this step.
4. ADP <=> ATP. ATP + NDP <=> ADP + Nucleoside triphosphate (R00331, EC 2.7.4.6). Catalysed by nucleoside-diphosphate kinase: LFML04_1451.

[Guanine ribonucleotide degradation, GMP => Urate (module M00959, partly present)]
1. GMP => Guanosine. GMP + H2O <=> Guanosine + Orthophosphate (R01227, EC 3.1.3.5). Catalysed by 5'/3'-nucleotidase: LFML04_1295.
2. Guanosine <=> Guanine. Guanosine + Orthophosphate <=> Guanine + alpha-D-Ribose 1-phosphate (R02147, EC 2.4.2.1). Catalysed by purine-nucleoside/S-methyl-5'-thioadenosine phosphorylase / adenosine deaminase: LFML04_0848.
3. Guanine => Xanthine. Reaction R01676. No gene is listed for this step.
4. Xanthine => Urate. Reaction R02103 or R02107. No gene is listed for this step.

[Further reactions]
D-Ribose 5-phosphate => 5-Phospho-alpha-D-ribose 1-diphosphate. ATP + D-Ribose 5-phosphate <=> AMP + 5-Phospho-alpha-D-ribose 1-diphosphate (R01049, EC 2.7.6.1). Catalysed by ribose-phosphate pyrophosphokinase: LFML04_1618.
Hypoxanthine => IMP. IMP + Diphosphate <=> Hypoxanthine + 5-Phospho-alpha-D-ribose 1-diphosphate (R01132, EC 2.4.2.8). Catalysed by hypoxanthine phosphoribosyltransferase: hpt (LFML04_1989).
dAMP <=> Deoxyadenosine. dAMP + H2O <=> Deoxyadenosine + Orthophosphate (R02088, EC 3.1.3.5). Catalysed by 5'/3'-nucleotidase: LFML04_1295.
Adenosine <=> Adenine. Adenosine + Orthophosphate <=> Adenine + alpha-D-Ribose 1-phosphate (R01561, EC 2.4.2.1). Catalysed by purine-nucleoside/S-methyl-5'-thioadenosine phosphorylase / adenosine deaminase: LFML04_0848.
Xanthine => Xanthosine 5'-phosphate. Xanthosine 5'-phosphate + Diphosphate <=> Xanthine + 5-Phospho-alpha-D-ribose 1-diphosphate (R02142, EC 2.4.2.8). Catalysed by hypoxanthine phosphoribosyltransferase: hpt.
Xanthosine 5'-phosphate => Xanthosine. Xanthosine 5'-phosphate + H2O <=> Xanthosine + Orthophosphate (R02719, EC 3.1.3.5). Catalysed by 5'/3'-nucleotidase: LFML04_1295.
ADP => P1,P4-Bis(5'-adenosyl)tetraphosphate. ADP + ATP <=> Orthophosphate + P1,P4-Bis(5'-adenosyl)tetraphosphate (R00126, EC 2.7.7.53). Catalysed by ATP adenylyltransferase: LFML04_1914.
ATP => 3',5'-Cyclic AMP. ATP <=> 3',5'-Cyclic AMP + Diphosphate (R00089, EC 4.6.1.1). Catalysed by adenylate cyclase: LFML04_1392.
Guanine => GMP. GMP + Diphosphate <=> Guanine + 5-Phospho-alpha-D-ribose 1-diphosphate (R01229, EC 2.4.2.8). Catalysed by hypoxanthine phosphoribosyltransferase: hpt.
dGTP => dGMP. dGTP + H2O <=> dGMP + Diphosphate (R01855, EC 3.6.1.-). Catalysed by XTP/dITP diphosphohydrolase: rdgB (LFML04_2208).
dGMP <=> Deoxyguanosine. dGMP + H2O <=> Deoxyguanosine + Orthophosphate (R01968, EC 3.1.3.5). Catalysed by 5'/3'-nucleotidase: LFML04_1295.
dGMP <=> dGDP. ATP + dGMP <=> ADP + dGDP (R02090, EC 2.7.4.8). Catalysed by guanylate kinase: LFML04_1516.
N6-Succino-2-amino-2'-deoxyadenylate => dZMP. N6-Succino-2-amino-2'-deoxyadenylate <=> dZMP + Fumarate (R12851, EC 4.3.2.2). Catalysed by adenylosuccinate lyase: purB.
dZMP => dZDP. dZMP + ATP <=> dZDP + ADP (R12852, EC 2.7.4.8). Catalysed by guanylate kinase: LFML04_1516.
dZDP => dZTP. dZDP + ATP <=> dZTP + ADP (R12853, EC 2.7.4.6). Catalysed by nucleoside-diphosphate kinase: LFML04_1451.
GTP => Guanosine 3'-diphosphate 5'-triphosphate. ATP + GTP <=> AMP + Guanosine 3'-diphosphate 5'-triphosphate (R00429, EC 2.7.6.5). Catalysed by GTP diphosphokinase / guanosine-3',5'-bis(diphosphate) 3'-diphosphatase: relA (LFML04_1180).
Guanosine 3'-diphosphate 5'-triphosphate <=> Guanosine 3',5'-bis(diphosphate). Guanosine 3'-diphosphate 5'-triphosphate + H2O <=> Guanosine 3',5'-bis(diphosphate) + Orthophosphate (R03409, EC 3.6.1.11, 3.6.1.40). Catalysed by exopolyphosphatase / guanosine-5'-triphosphate,3'-diphosphate pyrophosphatase: LFML04_1080, LFML04_2331.
Guanosine 3',5'-bis(diphosphate) <=> GDP. Guanosine 3',5'-bis(diphosphate) + H2O <=> GDP + Diphosphate (R00336, EC 3.1.7.2). Catalysed by GTP diphosphokinase / guanosine-3',5'-bis(diphosphate) 3'-diphosphatase: relA.
GTP => 3',5'-Cyclic GMP. GTP <=> 3',5'-Cyclic GMP + Diphosphate (R00434, EC 4.6.1.1). Catalysed by adenylate cyclase: LFML04_1392.
IDP <=> ITP. ATP + IDP <=> ADP + ITP (R00722, EC 2.7.4.6). Catalysed by nucleoside-diphosphate kinase: LFML04_1451.
ITP => IMP. ITP + H2O <=> IMP + Diphosphate (R00720, EC 3.6.1.66). Catalysed by XTP/dITP diphosphohydrolase: rdgB.
ADP-ribose => D-Ribose 5-phosphate. ADP-ribose + H2O <=> AMP + D-Ribose 5-phosphate (R01054, EC 3.6.1.13, 3.6.1.-). Catalysed by ADP-ribose diphosphatase: mutT2 (LFML04_1950).
alpha-D-Ribose 1-phosphate <=> D-Ribose 5-phosphate (R01057, EC 5.4.2.2). Catalysed by phosphoglucomutase: LFML04_1327; phosphomannomutase / phosphoglucomutase: LFML04_1021.
XTP => Xanthosine 5'-phosphate. XTP + H2O <=> Xanthosine 5'-phosphate + Diphosphate (R02720, EC 3.6.1.66). Catalysed by XTP/dITP diphosphohydrolase: rdgB.
dIDP <=> dITP. ATP + dIDP <=> ADP + dITP (R03530, EC 2.7.4.6). Catalysed by nucleoside-diphosphate kinase: LFML04_1451.
dITP => 2'-Deoxyinosine 5'-phosphate. dITP + H2O <=> 2'-Deoxyinosine 5'-phosphate + Diphosphate (R03531, EC 3.6.1.66). Catalysed by XTP/dITP diphosphohydrolase: rdgB.
2',3'-Cyclic AMP => 3'-AMP. 2',3'-Cyclic AMP + H2O <=> 3'-AMP (R03537, EC 3.1.4.16). Catalysed by 2',3'-cyclic-nucleotide 2'-phosphodiesterase: LFML04_0918.
3'-AMP => Adenosine. 3'-AMP + H2O <=> Adenosine + Orthophosphate (R01562, EC 3.1.3.6). Catalysed by 5'/3'-nucleotidase: LFML04_1295.
2',3'-Cyclic GMP => Guanosine 3'-phosphate. 2',3'-Cyclic GMP + H2O <=> Guanosine 3'-phosphate (R05135, EC 3.1.4.16). Catalysed by 2',3'-cyclic-nucleotide 2'-phosphodiesterase: LFML04_0918.
Guanosine 3'-phosphate => Guanosine. Guanosine 3'-phosphate + H2O <=> Guanosine + Orthophosphate (R02148, EC 3.1.3.6). Catalysed by 5'/3'-nucleotidase: LFML04_1295.
Sulfate => Adenylyl sulfate. ATP + Sulfate <=> Diphosphate + Adenylyl sulfate (R00529, EC 2.7.7.4). Catalysed by sulfate adenylyltransferase: sat (LFML04_0491).
Adenylyl sulfate => P1,P4-Bis(5'-adenosyl)tetraphosphate. Adenylyl sulfate + ATP <=> Sulfate + P1,P4-Bis(5'-adenosyl)tetraphosphate (R01618, EC 2.7.7.53). Catalysed by ATP adenylyltransferase: LFML04_1914.

[Modules complete in this genome]
De novo purine biosynthesis, PRPP + glutamine => IMP (M00048)
Guanine ribonucleotide biosynthesis, IMP => GDP,GTP (M00050)
PRPP biosynthesis, ribose-5P => PRPP (M00005)
